A KEGG organism pathway
Organism: Stenomitos frigidus (Prokaryotes > Bacteria > Cyanobacteriota > Stenomitos)
Derived from the reference map by orthology, which does not show that the pathway is active here.
Only part of this genome's gene assignments is listed here.

Genes
RBJ76_01520: response regulator [K03407; EC 2.7.13.3]

The pathway described above: Bacterial chemotaxis - Stenomitos frigidus
KEGG pathway sfri02030
Class: Cellular Processes > Cell motility
